Atp8a2
Organism: Mus musculus (translated from human by orthology)
Evidence: text mining, prediction, high-throughput screens or automatic expansion of pathway diagrams; not curated as such by hand
Identifier: P98200
Protein name: Phospholipid-transporting ATPase IB

Text-mined or predicted regulation:
- Transcription factors without a cited paper, each regulates transcription of Atp8a2: Ahr, Nfe2l1 [ReMap, DoRothEA confidence D]; Cebpa, Ctcf, Egr1, Esr1, Ets1, Fos, Foxa1, Foxp1, Gata2, Mitf, Prdm14, Runx1, Sox2, Spi1, Stat1 [PAZAR, DoRothEA confidence D]; Gata3 [HOCOMOCO, JASPAR, PAZAR, DoRothEA confidence C]; Tfap2c [HOCOMOCO, PAZAR, DoRothEA confidence C]